Organism: Lolium perenne
Source: MapMan bin assignment (PLAZA 5.0)

Bacterial elicitor (12):
V3.Lp_chr4_0G20352, V3.Lp_chr7_0.1G6940, V3.Lp_chr4_0G2450, V3.Lp_chr2_0G21902, V3.Lp_chr3_0G26238, V3.Lp_chr1_0G892, V3.Lp_chr4_0G27092, V3.Lp_chr6_0G19380, V3.Lp_chr1_0G7456, V3.Lp_chr1_0G10528, V3.Lp_chr4_0G19010, V3.Lp_chr4_0G24738

Fungal elicitor (9):
V3.Lp_chr4_0G27046, V3.Lp_chr7_0.1G4168, V3.Lp_chr2_0G712, V3.Lp_chr6_0G4114, V3.Lp_chr3_0G23434, V3.Lp_chr5_0G18072, V3.Lp_chr2_0G14942, V3.Lp_chr5_0G2014, V3.Lp_chr2_0G2646

Nematode elicitor (1):
V3.Lp_chr2_0G5654

MapMan bin: External stimuli response > pathogen > pattern-triggered immunity (PTI) network
Identifier: 26.9.1
Parent bin: External stimuli response > pathogen
Child terms with annotated genes: External stimuli response > pathogen > pattern-triggered immunity (PTI) network > bacterial elicitor response (12); External stimuli response > pathogen > pattern-triggered immunity (PTI) network > fungal elicitor response (9); External stimuli response > pathogen > pattern-triggered immunity (PTI) network > nematode elicitor response (1)
